Organism: Segniliparus rotundus DSM 44985. Proteins placed by automatic annotation (unreviewed entries).

Member: molybdopterin molybdotransferase (EC 2.10.1.1). Genes: Srot_0402 (D6ZBR2), Srot_0507 (D6ZC14)
  adenylyl-molybdopterin + molybdate = Mo-molybdopterin + AMP + H(+) [RHEA:35047]
Member: GTP 3',8-cyclase (EC 4.1.99.22). Genes: Srot_2857 (D6ZDN1)
  GTP + AH2 + S-adenosyl-L-methionine = (8S)-3',8-cyclo-7,8-dihydroguanosine 5'-triphosphate + 5'-deoxyadenosine + L-methionine + A + H(+) [RHEA:49576]
Member: cyclic pyranopterin monophosphate synthase (EC 4.6.1.17). Genes: Srot_2874 (D6ZDP8)
  (8S)-3',8-cyclo-7,8-dihydroguanosine 5'-triphosphate = cyclic pyranopterin phosphate + diphosphate [RHEA:49580]
Other members. Genes: Srot_2873 (D6ZDP7)

Pathway: molybdopterin biosynthesis (cofactor biosynthesis) in Segniliparus rotundus DSM 44985.
